Amino acids and related molecules in Chryseobacterium arachidis DSM 27619
Subsystem of EMBL GEMs Chryseobacterium arachidis DSM 27619, a genome-scale metabolic model of Chryseobacterium arachidis DSM 27619. It holds 9 reactions and 5 genes.
The model file names no subsystems; reactions are grouped by the subsystem or pathway that their identifiers have in BiGG, VMH, KEGG or MetaCyc, so a group may be only a fragment of its pathway.

1. Imidazole glycerol 3 phosphate synthase, EC 2.4.2.-, 4.1.3.-, 4.3.2.
   L-Glutamine + 5-[(5-phospho-1-deoxyribulos-1-ylamino)methylideneamino]-1-(5-phosphoribosyl)imidazole-4-carboxamide → 5-Amino-1-(5-Phospho-D-ribosyl)imidazole-4-carboxamide + D-erythro-1-(Imidazol-4-yl)glycerol 3-phosphate + L-Glutamate + 2 H+  (cytosol)
   Genes: WP_072959952.1

2. Imidazolonepropionase, EC 3.5.2, 3.5.2.7
   H2O + 4-Imidazolone-5-propanoate → N-Formimidoyl-L-glutamate  (cytosol)
   Genes: WP_072955628.1

3. Methylmalonate semialdehyde dehydrogenase  acylating
   Coenzyme A + Nicotinamide adenine dinucleotide + S Methylmalonate semialdehyde → CO2 + Nicotinamide adenine dinucleotide - reduced + Propanoyl-CoA  (cytosol)

4. Phosphoribosyl AMP cyclohydrolase, EC 3.5.4.19
   H+ + H2O + 1-(5-Phosphoribosyl)-AMP → 1-(5-Phosphoribosyl)-5-[(5-phosphoribosylamino)methylideneamino]imidazole-4-carboxamide  (cytosol)
   Genes: WP_072959948.1

5. 5 deoxyribos 5 ylhomocysteinase, EC 4.4.1.21
   H2O + S-Ribosyl-L-homocysteine → L-Homocysteine + D-Ribose  (cytosol)

6. O succinylhomoserine lyase  methanethiol, EC 4.2.99.9
   O-Succinyl-L-homoserine + Methanethiol → H+ + L-Methionine + Succinate  (cytosol)

7. L methionine R oxide  H2O2
   Hydrogen peroxide + L-Methionine → H2O + L methionine R oxide  (cytosol)
   Genes: WP_072953275.1

8. L methionine R oxide reductase  trdrd
   Reduced thioredoxin + L methionine R oxide → H2O + L-Methionine + Oxidized thioredoxin  (cytosol)
   Genes: WP_072953275.1

9. Tryptophanase  L cysteine, EC 4.4.1.1, 4.4.1.28, 4.4.1.8
   L-Cysteine + H2O → H+ + Hydrogen sulfide + Ammonium + Pyruvate  (cytosol)
   Genes: WP_072958848.1